1 > 2 > 3 > 1
Solanum tuberosum, MapMan bin assignment (Mercator4 v7, UniTato)

Identifier: 1.2.3.1
Parent bin: Photosynthesis > calvin cycle > glyceraldehyde 3-phosphate dehydrogenase (GAPDH) activity

Genes assigned to this bin (3):
- Soltu.DM.04G005250
- Soltu.DM.04G037850
- Soltu.DM.12G004790
